Organism: Amphilophus citrinellus. Proteins placed by automatic annotation (unreviewed entries).

Sub-pathway: (S)-lactate from pyruvate
Step 1 of 1: L-lactate dehydrogenase (EC 1.1.1.27). Genes: ENSACIG00000000628.1 (A0A3Q0QTE4), ENSACIG00000003094.1 (A0A3Q0R1E0), ENSACIG00000020932.1 (A0A3Q0SZC7)
  (S)-lactate + NAD(+) = pyruvate + NADH + H(+) [RHEA:23444]

Pathway: pyruvate fermentation to lactate (fermentation) in Amphilophus citrinellus.
